Pathway: Novobiocin biosynthesis - Phyllobacterium sp. 628
KEGG pathway phyl00401
Organism: Phyllobacterium sp. 628 (Prokaryotes > Bacteria > Alphaproteobacteria > Phyllobacterium)
Derived from the reference map by orthology, which does not show that the pathway is active here.
Class: Metabolism > Biosynthesis of other secondary metabolites

[Reactions]
  L-Tyrosine <=> 3-(4-Hydroxyphenyl)pyruvate. L-Tyrosine + 2-Oxoglutarate <=> 3-(4-Hydroxyphenyl)pyruvate + L-Glutamate (R00734, EC 2.6.1.1, 2.6.1.9). Catalysed by aspartate aminotransferase: HB779_19100, HB779_20190; histidinol-phosphate aminotransferase: HB779_01795, HB779_05000, HB779_11385.
  Prephenate => 3-(4-Hydroxyphenyl)pyruvate. Prephenate + NAD+ <=> 3-(4-Hydroxyphenyl)pyruvate + CO2 + NADH + H+ (R01728, EC 1.3.1.12). Catalysed by cyclohexadieny/prephenate dehydrogenase: HB779_01790.
